A KEGG organism pathway
Organism: Luteolibacter sp. LG18 (Prokaryotes > Bacteria > Verrucomicrobiota > Luteolibacter)
Projected from a reference pathway through KEGG orthologs, so not all of it need apply to this organism.

## Genes
  llg_40440: hypothetical protein [K03723; EC 5.6.2.4]
  llg_12370: UvrABC system protein [K03701]
  uvrB (llg_09200): UvrABC system protein [K03702]
  uvrC (llg_39590): UvrABC system protein [K03703]

The pathway described above: Nucleotide excision repair - Luteolibacter sp. LG18
KEGG pathway lui03420
Class: Genetic Information Processing > Replication and repair
